A KEGG organism pathway
Organism: Brucella sp. 2002734562 (Prokaryotes > Bacteria > Alphaproteobacteria > Brucella)
Genes are placed on KEGG's reference pathway by orthology. The organism may not use every step.

Genes
  BFS01_08750: RNA pyrophosphohydrolase [K08311; EC 3.6.1.-]
  BFS01_04430: ribonuclease [K08300; EC 3.1.26.12]
  BFS01_05505: phosphopyruvate hydratase [K01689; EC 4.2.1.11]
  BFS01_10330: polyribonucleotide nucleotidyltransferase [K00962; EC 2.7.7.8]
  BFS01_05105: RNA helicase [K11927; EC 5.6.2.7]
  BFS01_13380: ribonuclease R [K12573; EC 3.1.13.1]
  BFS01_00575: helicase [K05592; EC 5.6.2.7]
  BFS01_09825: transcription termination factor Rho [K03628]
  BFS01_03980: MBL fold metallo-hydrolase [K12574; EC 3.1.-.-]
  BFS01_10130: molecular chaperone DnaK [K04043]
  BFS01_11305: chaperonin GroL [K04077; EC 5.6.1.7]
  BFS01_05405: RNA chaperone Hfq [K03666]
  BFS01_03660: RNA degradosome polyphosphate kinase [K00937; EC 2.7.4.1]
  BFS01_01565: polyphosphate kinase 2 [K22468; EC 2.7.4.34]
  BFS01_07465: poly(A) polymerase [K00970; EC 2.7.7.19]

This pathway is RNA degradation - Brucella sp. 2002734562.
KEGG pathway bru03018
Class: Genetic Information Processing > Folding, sorting and degradation
